WOX13 targets
Arabidopsis thaliana, PlantRegMap

Transcription factor gene: AT4G35550
Family: WOX
Product: WUSCHEL related homeobox 13
Method: promoter motif matches that lie in conserved elements or pass the FunTFBS conservation filter

Targets with a functional binding site (FunTFBS) (1):
AT4G36520

Targets with a motif in a conserved element (33):
AT1G58225, AT1G68400, AT2G02510, AT2G07698, AT2G35742, AT2G41820, AT3G10080, AT3G60800, AT3G62470, AT4G30400, AT4G33320, AT5G13440, AT5G26130, AT5G52050, AT5G58200, AT5G61290, ATFP8, ATMG01200, BRG1, DPBF2, EIL1, GPAT4, HB17, HGO, LBD11,
LEP, PARG2, PIP2A, RHB1A, U3D, VGD1, WCRKC2, ZCF37
